Organism: Chara braunii
Source: MapMan bin assignment (PLAZA 5.0)

Genes assigned to this bin (2):
- CBR_g22338
- CBR_g7999

MapMan bin: Protein modification > phosphorylation > protein serine/threonine phosphatase superfamily > PPP Fe-Zn-dependent phosphatase families > PP2A-class  phosphatase complexes > regulatory component B2
Identifier: 18.4.25.1.2.4
Parent bin: Protein modification > phosphorylation > protein serine/threonine phosphatase superfamily > PPP Fe-Zn-dependent phosphatase families > PP2A-class  phosphatase complexes
